One subsystem of EMBL GEMs Entomoplasma luminosum ATCC 49195, a genome-scale metabolic model of Entomoplasma luminosum ATCC 49195: 4 reactions and 2 genes.
The model file names no subsystems; reactions are grouped by the subsystem or pathway that their identifiers have in BiGG, VMH, KEGG or MetaCyc, so a group may be only a fragment of its pathway.

1. Beta glucosidase  cellobiose, EC 3.2.1.21, 3.2.1.74
   H2O + Cellobiose → 2 D-Glucose  (extracellular space)
   Genes: WP_025734539.1

2. Beta glucosidase  methyl alpha D glucoside, EC 3.2.1.21
   H2O + Alpha Methyl D glucoside → D-Glucose + Methanol  (extracellular space)
   Genes: WP_025734539.1

3. Beta glucosidase, EC 3.2.1.21
   H2O + Beta Methylglucoside → D-Glucose + Methanol  (extracellular space)
   Genes: WP_025734539.1

4. Salicin 6 phosphate glucohydrolase, EC 3.2.1.86
   H2O + Salicin 6-phosphate → D-Glucose 6-phosphate + 2 Hydroxymethyl phenol  (cytosol)
   Genes: WP_025734768.1

Subsystem: Carbohydrates and related molecules